# Lipid metabolism > lipid degradation > triacylglycerol lipase activities > diacyl-/triacylglycerol lipase activities > lipase (Patatin/SDP)

Organism: Arabidopsis thaliana
Source: MapMan bin assignment (PLAZA 5.0)

Genes assigned to this bin (2):
- SDP1 (Patatin-like phospholipase family protein)
- SDP1-LIKE (sugar-dependent 1-like protein)

Identifier: 5.7.1.2.1
Parent bin: Lipid metabolism > lipid degradation > triacylglycerol lipase activities > diacyl-/triacylglycerol lipase activities
